Protein homeostasis > protein repair
Digitaria exilis, MapMan bin assignment (PLAZA 5.0)

Identifier: 19.5
Parent bin: Protein homeostasis
Child terms with annotated genes: Protein homeostasis > protein repair > protein-L-isoaspartate methyltransferase (3)

Protein homeostasis > protein repair > protein-L-isoaspartate methyltransferase (3):
- Dexi6A01G0021110
- Dexi6B01G0020080
- DexiUA01G0017660
